Pathway: Chlorocyclohexane and chlorobenzene degradation - Ralstonia solanacearum PSI07
KEGG pathway rsl00361
Organism: Ralstonia solanacearum PSI07 (Prokaryotes > Bacteria > Betaproteobacteria > Ralstonia)
Genes are placed on KEGG's reference pathway by orthology. The organism may not use every step.
Class: Metabolism > Xenobiotics biodegradation and metabolism

## Reactions
* 2,5-Dichloro-carboxymethylenebut-2-en-4-olide => 2,5-Dichloro-4-oxohex-2-enedioate. 2,5-Dichloro-carboxymethylenebut-2-en-4-olide + H2O <=> 2,5-Dichloro-4-oxohex-2-enedioate (R06835, EC 3.1.1.45). Catalysed by carboxymethylenebutenolidase: RPSI07_1194, RPSI07_mp1344.
* Chloroacetic acid => Glycolate. Chloroacetic acid + H2O <=> Glycolate + Hydrochloric acid (R05287, EC 3.8.1.2, 3.8.1.3). Catalysed by 2-haloacid dehalogenase: hadL (RPSI07_2004), dehII (RPSI07_mp1038); haloacetate dehalogenase: dehH (RPSI07_3158).
* cis-2-Chloro-4-carboxymethylenebut-2-en-1,4-olide => 2-Chloromaleylacetate. cis-2-Chloro-4-carboxymethylenebut-2-en-1,4-olide + H2O <=> 2-Chloromaleylacetate (R05511, EC 3.1.1.45). Catalysed by carboxymethylenebutenolidase: RPSI07_1194, RPSI07_mp1344.
* trans-4-Carboxymethylenebut-2-en-4-olide => 2-Maleylacetate. trans-4-Carboxymethylenebut-2-en-4-olide + H2O <=> 2-Maleylacetate (R06838, EC 3.1.1.45). Catalysed by carboxymethylenebutenolidase: RPSI07_1194, RPSI07_mp1344.
* 4-Chlorocatechol => 3-Chloro-cis,cis-muconate. 4-Chlorocatechol + Oxygen <=> 3-Chloro-cis,cis-muconate (R04258, EC 1.13.11.1). Catalysed by catechol 1,2-dioxygenase: catA (RPSI07_1888).
* cis-4-Carboxymethylenebut-2-en-4-olide => 2-Maleylacetate. cis-4-Carboxymethylenebut-2-en-4-olide + H2O <=> 2-Maleylacetate (R03893, EC 3.1.1.45). Catalysed by carboxymethylenebutenolidase: RPSI07_1194, RPSI07_mp1344.
* 3-Chloro-cis,cis-muconate => Protoanemonin. 3-Chloro-cis,cis-muconate <=> Protoanemonin + Hydrochloric acid + CO2 (R05390, EC 5.5.1.1). Catalysed by muconate cycloisomerase: catB (RPSI07_1890).
* Protoanemonin => cis-Acetylacrylate. Protoanemonin + H2O <=> cis-Acetylacrylate (R05510, EC 3.1.1.45). Catalysed by carboxymethylenebutenolidase: RPSI07_1194, RPSI07_mp1344.
* Tetrachlorocatechol => Tetrachloro-cis,cis-muconate. Tetrachlorocatechol + Oxygen <=> Tetrachloro-cis,cis-muconate (R09134, EC 1.13.11.1). Catalysed by catechol 1,2-dioxygenase: catA.
* 2,3,5-Trichlorodienelactone => 2,3,5-Trichloromaleylacetate. 2,3,5-Trichlorodienelactone + H2O <=> 2,3,5-Trichloromaleylacetate (R09136, EC 3.1.1.45). Catalysed by carboxymethylenebutenolidase: RPSI07_1194, RPSI07_mp1344.
